Pathway: Ubiquinone and other terpenoid-quinone biosynthesis - Hwangdonia lutea
KEGG pathway hws00130
Organism: Hwangdonia lutea (Prokaryotes > Bacteria > Bacteroidota > Hwangdonia)
Derived from the reference map by orthology, which does not show that the pathway is active here.
Only part of this genome's gene assignments is listed here.
Class: Metabolism > Metabolism of cofactors and vitamins

## Menaquinone biosynthesis, chorismate (+ polyprenyl-PP) => menaquinol (module M00116, partly present)
1) Chorismate <=> Isochorismate. Reaction R01717.
2) Isochorismate => 2-Succinyl-5-enolpyruvyl-6-hydroxy-3-cyclohexene-1-carboxylate. Isochorismate + 2-Oxoglutarate <=> 2-Succinyl-5-enolpyruvyl-6-hydroxy-3-cyclohexene-1-carboxylate + CO2 (R08165, EC 2.2.1.9). Catalysed by 2-succinyl-5-enolpyruvyl-6-hydroxy-3-cyclohexene-1-carboxylate synthase: menD (RNZ46_14475).
3) 2-Succinyl-5-enolpyruvyl-6-hydroxy-3-cyclohexene-1-carboxylate => (1R,6R)-6-Hydroxy-2-succinylcyclohexa-2,4-diene-1-carboxylate. Reaction R08166.
4) (1R,6R)-6-Hydroxy-2-succinylcyclohexa-2,4-diene-1-carboxylate => 2-Succinylbenzoate. Reaction R04031.
5) 2-Succinylbenzoate => 2-Succinylbenzoyl-CoA. Reaction R04030.
6) 2-Succinylbenzoyl-CoA <=> 1,4-Dihydroxy-2-naphthoyl-CoA. 2-Succinylbenzoyl-CoA <=> 1,4-Dihydroxy-2-naphthoyl-CoA + H2O (R07263, EC 4.1.3.36). Catalysed by naphthoate synthase: RNZ46_13530.
7) 1,4-Dihydroxy-2-naphthoyl-CoA => 1,4-Dihydroxy-2-naphthoate. 1,4-Dihydroxy-2-naphthoyl-CoA + H2O <=> 1,4-Dihydroxy-2-naphthoate + CoA (R07262, EC 3.1.2.28). Catalysed by 1,4-dihydroxy-2-naphthoyl-CoA hydrolase: RNZ46_14465.
8) 1,4-Dihydroxy-2-naphthoate + all-trans-Polyprenyl diphosphate => Demethylmenaquinol. all-trans-Polyprenyl diphosphate + 1,4-Dihydroxy-2-naphthoate <=> Demethylmenaquinol + Diphosphate + CO2 (R10757, EC 2.5.1.74). Catalysed by 1,4-dihydroxy-2-naphthoate polyprenyltransferase: menA (RNZ46_13535).
9) Demethylmenaquinol => Menaquinol. Demethylmenaquinol + S-Adenosyl-L-methionine <=> Menaquinol + S-Adenosyl-L-homocysteine (R09736, EC 2.1.1.163). Catalysed by demethylmenaquinone methyltransferase / 2-methoxy-6-polyprenyl-1,4-benzoquinol methylase: ubiE (RNZ46_09945).

## Further reactions
2-Methoxy-6-all-trans-polyprenyl-1,4-benzoquinol => 5-Methoxy-2-methyl-3-(all-trans-polyprenyl)benzene-1,4-diol. S-Adenosyl-L-methionine + 2-Methoxy-6-all-trans-polyprenyl-1,4-benzoquinol <=> S-Adenosyl-L-homocysteine + 5-Methoxy-2-methyl-3-(all-trans-polyprenyl)benzene-1,4-diol (R09737, EC 2.1.1.201). Catalysed by demethylmenaquinone methyltransferase / 2-methoxy-6-polyprenyl-1,4-benzoquinol methylase: ubiE.
3-(4-Hydroxyphenyl)pyruvate => Homogentisate. 3-(4-Hydroxyphenyl)pyruvate + Oxygen <=> Homogentisate + CO2 (R02521, EC 1.13.11.27). Catalysed by 4-hydroxyphenylpyruvate dioxygenase: hppD (RNZ46_05565).
2-Polyprenyl-6-methoxy-1,4-benzoquinone + S-Adenosyl-L-methionine <=> 2-Polyprenyl-3-methyl-6-methoxy-1,4-benzoquinone + S-Adenosyl-L-homocysteine (R08774). Catalysed by demethylmenaquinone methyltransferase / 2-methoxy-6-polyprenyl-1,4-benzoquinol methylase: ubiE.
